Organism: Candidatus Doolittlea endobia. Proteins placed by automatic annotation (unreviewed entries).

Member: tRNA uracil 4-sulfurtransferase (EC 2.8.1.4). Genes: thiI (MHIR_DE00070, A0A143WU90)
  [ThiI sulfur-carrier protein]-S-sulfanyl-L-cysteine + a uridine in tRNA + 2 reduced [2Fe-2S]-[ferredoxin] + ATP + H(+) = [ThiI sulfur-carrier protein]-L-cysteine + a 4-thiouridine in tRNA + 2 oxidized [2Fe-2S]-[ferredoxin] + AMP + diphosphate [RHEA:24176]
  [ThiS sulfur-carrier protein]-C-terminal Gly-Gly-AMP + S-sulfanyl-L-cysteinyl-[cysteine desulfurase] + AH2 = [ThiS sulfur-carrier protein]-C-terminal-Gly-aminoethanethioate + L-cysteinyl-[cysteine desulfurase] + A + AMP + 2 H(+) [RHEA:43340]

Pathway: thiamine diphosphate biosynthesis (cofactor biosynthesis) in Candidatus Doolittlea endobia.
